Pathway: Other glycan degradation - Paenibacillus dendritiformis
KEGG pathway pdy00511
Organism: Paenibacillus dendritiformis (Prokaryotes > Bacteria > Bacilli > Paenibacillus)
Genes are placed on KEGG's reference pathway by orthology. The organism may not use every step.
Only part of this genome's gene assignments is listed here.
Class: Metabolism > Glycan biosynthesis and metabolism

[Genes]
- QJQ58_10800: glycoside hydrolase family 38 C-terminal domain-containing protein [K01191; EC 3.2.1.24]
- QJQ58_24480: alpha-mannosidase [K01191; EC 3.2.1.24]
- QJQ58_19465: beta galactosidase jelly roll domain-containing protein [K01192; EC 3.2.1.25]
- QJQ58_02440: alpha-L-fucosidase [K01206; EC 3.2.1.51]
- QJQ58_05525: alpha-L-fucosidase [K01206; EC 3.2.1.51]
- QJQ58_06795: alpha-L-fucosidase [K01206; EC 3.2.1.51]
- QJQ58_11590: alpha-L-fucosidase [K01206; EC 3.2.1.51]
- QJQ58_27750: alpha-L-fucosidase [K01206; EC 3.2.1.51]
- QJQ58_01090: glycoside hydrolase family 2 TIM barrel-domain containing protein [K12111; EC 3.2.1.23]
- ebgA (QJQ58_23825): beta-galactosidase subunit alpha [K12111; EC 3.2.1.23]
- QJQ58_00020: discoidin domain-containing protein [K12373; EC 3.2.1.52]
- QJQ58_24180: beta-N-acetylhexosaminidase [K12373; EC 3.2.1.52]
- QJQ58_22335: glycoside hydrolase family 95 protein [K15923; EC 3.2.1.51]
- QJQ58_27570: glycoside hydrolase family 95 protein [K15923; EC 3.2.1.51]
